Lipid metabolism > glycerolipid biosynthesis > phosphatidylethanolamine > mitochondrial phosphatidylserine decarboxylation pathway > phosphatidylserine-transfer-dependent route > UPS2-Mdm35 phospholipid transfer complex
Quercus lobata, MapMan bin assignment (PLAZA 5.0)

Identifier: 5.2.4.3.1.1
Parent bin: Lipid metabolism > glycerolipid biosynthesis > phosphatidylethanolamine > mitochondrial phosphatidylserine decarboxylation pathway > phosphatidylserine-transfer-dependent route
Child terms with annotated genes: Lipid metabolism > glycerolipid biosynthesis > phosphatidylethanolamine > mitochondrial phosphatidylserine decarboxylation pathway > phosphatidylserine-transfer-dependent route > UPS2-Mdm35 phospholipid transfer complex > component UPS2 (2); Lipid metabolism > glycerolipid biosynthesis > phosphatidylethanolamine > mitochondrial phosphatidylserine decarboxylation pathway > phosphatidylserine-transfer-dependent route > UPS2-Mdm35 phospholipid transfer complex > component Mdm35 (1)

Lipid metabolism > glycerolipid biosynthesis > phosphatidylethanolamine > mitochondrial phosphatidylserine decarboxylation pathway > phosphatidylserine-transfer-dependent route > UPS2-Mdm35 phospholipid transfer complex > component UPS2 (2):
LOC115968404, LOC115975806

Lipid metabolism > glycerolipid biosynthesis > phosphatidylethanolamine > mitochondrial phosphatidylserine decarboxylation pathway > phosphatidylserine-transfer-dependent route > UPS2-Mdm35 phospholipid transfer complex > component Mdm35 (1):
- LOC115968987 (protein phosphatase)
